(S)-allantoin degradation in Kyrpidia tusciae DSM 2912

Class: Nitrogen metabolism. Proteins placed by automatic annotation (unreviewed entries).

Sub-pathway: allantoate from (S)-allantoin
Step 1 of 1: allantoinase (EC 3.5.2.5). Genes: allB (Btus_2024, D5WQV5)
  (S)-allantoin + H2O = allantoate + H(+) [RHEA:17029]
